Arginine and proline metabolism in Pseudactinobacillus ducreyi
Subsystem of 730.57 (emmamglass/PATHGENN), a genome-scale metabolic model of Pseudactinobacillus ducreyi. It holds 16 reactions and 15 genes.
The model file names no subsystems; reactions are grouped by the subsystem or pathway that their identifiers have in BiGG, VMH, KEGG or MetaCyc, so a group may be only a fragment of its pathway.
Gene identifiers with a prefix, such as vei:Veis_0353, appear to be sequence matches in KEGG and can belong to other species.

1. 4-Guanidinobutanamide amidohydrolase, EC 3.5.1.4
   4-Guanidinobutanamide + H2O → 4-Guanidinobutanoate + NH3  (cytosol)
   Genes: vei:Veis_0353 or lagg:B0E33_10030

2. 1-pyrroline-5-carboxylate reductase, EC 1.5.1.2
   L-Proline + NADP ⇌ 1-Pyrroline-5-carboxylate + NADPH + 2 H+  (cytosol)
   Genes: aka:TKWG_11425

3. 1-pyrroline-5-carboxylate reductase, EC 1.5.1.2
   NAD + L-Proline ⇌ NADH + 2 H+ + 1-Pyrroline-5-carboxylate  (cytosol)
   Genes: aka:TKWG_11425

4. HPROa, EC 1.5.1.2
   trans-4-Hydroxy-L-proline + NAD ⇌ 3-Hydroxy-L-1-pyrroline-5-carboxylate + NADH + 2 H+  (cytosol)
   Genes: aka:TKWG_11425

5. L-hydroxyproline dehydrogenase (NADP), EC 1.5.1.2
   NADP + trans-4-Hydroxy-L-proline ⇌ NADPH + 2 H+ + 3-Hydroxy-L-1-pyrroline-5-carboxylate  (cytosol)
   Genes: aka:TKWG_11425

6. Urea-1-carboxylate amidohydrolase, EC 3.5.1.54
   Allophanate + H2O + 3 H+ → 2 CO2 + 2 NH3  (cytosol)
   Genes: ndp:E2C04_14660

7. N-acetyl-L-citrulline amidohydrolase, EC 3.5.1.16
   N-Acetyl-L-citrulline + H2O ⇌ Acetate + Citrulline  (cytosol)
   Genes: hdu:HD_0566

8. 2-N-acetyl-L-ornithine amidohydrolase, EC 3.5.1.14, 3.5.1.16
   N-Acetylornithine + H2O ⇌ Acetate + Ornithine  (cytosol)
   Genes: hdu:HD_0566

9. Carbamoyl-phosphate:L-ornithine carbamoyltransferase, EC 2.1.3.3
   Ornithine + Carbamoylphosphate → Citrulline + Phosphate + H+  (cytosol)
   Genes: hdu:HD_0232 or sst:SSUST3_0781

10. Creatinine iminohydrolase, EC 3.5.4.1, 3.5.4.21
   Creatinine + H2O + H+ ⇌ N-Methylhydantoin + NH3  (cytosol)
   Genes: bbay:A4V04_06110

11. 2-N-acetyl-L-ornithine:2-oxoglutarate 5-aminotransferase, EC 2.6.1.11
   2-Oxoglutarate + N-Acetylornithine ⇌ L-Glutamate + 2-Acetamido-5-oxopentanoate  (cytosol)
   Genes: hdu:HD_0892

12. Amino-Acid N-Acetyltransferase, EC 2.3.1.1
   Acetyl-CoA + L-Glutamate → N-Acetyl-L-glutamate + CoA + H+  (cytosol)
   Genes: hdu:HD_1384

13. ACETYLGLUTKIN-RXN, EC 2.7.2.8
   ATP + N-Acetyl-L-glutamate ⇌ ADP + n-acetylglutamyl-phosphate  (cytosol)
   Genes: hdu:HD_0891

14. N-Acetyl-G-Glutamyl-Phosphate Reductase, Irreversible, Mitochondrial, EC 1.2.1.38
   n-acetylglutamyl-phosphate + NADPH + H+ ⇌ 2-Acetamido-5-oxopentanoate + NADP + Phosphate  (cytosol)
   Genes: hdu:HD_0890

15. L-erythro-4-Hydroxyglutamate:2-oxoglutarate aminotransferase, EC 2.6.1.1, 2.6.1.23
   (2S,4R)-2-amino-4-hydroxypentanedioate + 2-Oxoglutarate ⇌ (2R)-2-hydroxy-4-oxopentanedioate + L-Glutamate  (cytosol)
   Genes: hdu:HD_1419

16. rxn05124, EC 1.4.3.-, 1.4.3.M3
   gamma-L-Glutamylputrescine + H2O + O2 → gamma-glutamyl-gamma-butyraldehyde + NH3 + H2O2  (cytosol)
   Genes: apor:DDU33_04720 or aeu:ACEE_11185